Urea cycle in Thermomonas aquatica

Class: Nitrogen metabolism. Proteins placed by automatic annotation (unreviewed entries).

Sub-pathway: L-ornithine and urea from L-arginine
Step 1 of 1: arginase (EC 3.5.3.1). Genes: rocF (FHQ07_06870, A0A5B7ZQ31)
  L-arginine + H2O = urea + L-ornithine [RHEA:20569]
